One subsystem of EMBL GEMs Caballeronia zhejiangensis OP 1, a genome-scale metabolic model of Caballeronia zhejiangensis OP 1: 126 reactions and 130 genes.
The model file names no subsystems; reactions are grouped by the subsystem or pathway that their identifiers have in BiGG, VMH, KEGG or MetaCyc, so a group may be only a fragment of its pathway.

1. S-Propane-1,2-diol facilitated transport
   (S)-Propane-1,2-diol [extracellular space] ⇌ (S)-Propane-1,2-diol [cytosol]

2. Lacaldehyde reductase (S-propane-1,2-diol forming), EC 1.1.1.77
   H+ + L-Lactaldehyde + NADH ⇌ (S)-Propane-1,2-diol + NAD+  (cytosol)
   Genes: WP_033536616.1

3. 2-dehydro-D-gluconate reductase (NADH)
   H+ + NADH + 2-Dehydro-D-gluconate → D-Gluconate + NAD+  (cytosol)
   Genes: LDZ23_RS07505

4. 5-dehydro-D-gluconate reductase, EC 1.1.1.69
   5-Dehydro-D-gluconate + H+ + NADPH ⇌ D-Gluconate + NADP+  (cytosol)
   Genes: LDZ23_RS26375

5. Gluconokinase, EC 2.7.1.12
   ATP + D-Gluconate → 6-Phospho-D-gluconate + ADP + H+  (cytosol)
   Genes: LDZ23_RS11545

6. 2-dehydro-D-gluconate reductase (NADPH), EC 1.1.1.215
   H+ + NADPH + 2-Dehydro-D-gluconate → D-Gluconate + NADP+  (cytosol)
   Genes: LDZ23_RS07505

7. 2hh24dd hydratase
   H2O + 2-Hydroxyhepta-2-4-dienedioate → 2,4-Dihydroxyhept-2-enedioate  (cytosol)

8. 2,4-dihydroxyhept-2-ene-1,7-dioic acid aldolase, EC 4.1.2.52
   2,4-Dihydroxyhept-2-enedioate → Pyruvate + Succinic semialdehyde  (cytosol)
   Genes: LDZ23_RS00160

9. 2-dehydro-3-deoxy-6-phosphogalactonate aldolase, EC 4.1.2.55
   2-Dehydro-3-deoxy-D-galactonate 6-phosphate ⇌ Glyceraldehyde 3-phosphate + Pyruvate  (cytosol)
   Genes: LDZ23_RS11750

10. Methylisocitrate lyase, EC 4.1.3.30
   Methylisocitrate ⇌ Pyruvate + Succinate  (cytosol)
   Genes: WP_008345869.1 or LDZ23_RS21345

11. Propanoyl-CoA: succinate CoA-transferase, EC 2.8.3.1
   Propanoyl-CoA + Succinate → Propionate (n-C3:0) + Succinyl-CoA  (cytosol)
   Genes: LDZ23_RS16825

12. Acetate-CoA ligase (ADP-forming), EC 6.2.1.13
   ATP + CoA + Propionate (n-C3:0) → ADP + Phosphate + Propanoyl-CoA  (cytosol)
   Genes: LDZ23_RS09190

13. 2-methylcitrate synthase, EC 2.3.3.5
   H2O + Oxaloacetate + Propanoyl-CoA → 2-Methylcitrate + CoA + H+  (cytosol)
   Genes: prpC or prpC

14. 2-methylcitrate dehydratase, EC 4.2.1.79
   2-Methylcitrate → Cis-2-Methylaconitate + H2O  (cytosol)
   Genes: LDZ23_RS15180

15. 2-methylisocitrate dehydratase, EC 4.2.1.99
   Cis-2-Methylaconitate + H2O ⇌ Methylisocitrate  (cytosol)
   Genes: acnB or acnD or acnA

16. Phosphate acetyltransferase, EC 2.3.1.8
   Phosphate + Propanoyl-CoA → CoA + Propanoyl phosphate  (cytosol)
   Genes: pta

17. Propionate kinase, EC 2.7.2.15
   ADP + Propanoyl phosphate ⇌ ATP + Propionate (n-C3:0)  (cytosol)
   Genes: otsB or LDZ23_RS22930

18. Methylmalonyl-CoA mutase
   Succinyl-CoA → (S)-Methylmalonyl-CoA  (cytosol)
   Genes: WP_081851833.1

19. Methylmalonyl-CoA decarboxylase, EC 4.1.1.9
   H+ + (S)-Methylmalonyl-CoA → CO2 + Propanoyl-CoA  (cytosol)

20. Methylmalonyl-CoA epimerase, EC 5.1.99.1
   (R)-Methylmalonyl-CoA ⇌ (S)-Methylmalonyl-CoA  (cytosol)
   Genes: LDZ23_RS24585

21. Methylmalonyl-CoA mutase, EC 5.4.99.2
   Succinyl-CoA → (R)-Methylmalonyl-CoA  (cytosol)
   Genes: LDZ23_RS13100 or WP_081851833.1

22. Arabinose-5-phosphate isomerase, EC 5.3.1.13
   D-Ribulose 5-phosphate ⇌ D-Arabinose 5-phosphate  (cytosol)
   Genes: kdsD

23. N-acetylmuramate 6-phosphate hydrolase, EC 4.2.1.126
   N-acetylmuramate 6-phosphate + H2O → N-Acetyl-D-glucosamine 6-phosphate + D-Lactate  (cytosol)

24. N-acetylglucosamine-6-phosphate deacetylase, EC 3.5.1.25
   N-Acetyl-D-glucosamine 6-phosphate + H2O → Acetate + D-Glucosamine 6-phosphate  (cytosol)
   Genes: nagA

25. Alcohol dehydrogenase (methanol), EC 1.1.1.244
   Methanol + NAD+ ⇌ Formaldehyde + H+ + NADH  (cytosol)
   Genes: LDZ23_RS25560 or WP_034470640.1

26. Alcohol dehydrogenase (glycerol), EC 1.1.1.72
   D-Glyceraldehyde + H+ + NADH ⇌ Glycerol + NAD+  (cytosol)
   Genes: LDZ23_RS26985 or WP_008351283.1

27. Glycerol dehydrogenase, EC 1.1.1.6
   Glycerol + NAD+ → Dihydroxyacetone + H+ + NADH  (cytosol)
   Genes: LDZ23_RS22145

28. Glycerol kinase, EC 2.7.1.30
   ATP + Glycerol → ADP + Glycerol 3-phosphate + H+  (cytosol)
   Genes: WP_034470681.1

29. Glycerol-3-phosphate dehydrogenase (NADP), EC 1.1.1.94
   Glycerol 3-phosphate + NADP+ ⇌ Dihydroxyacetone phosphate + H+ + NADPH  (cytosol)
   Genes: WP_034470500.1

30. Glycerol-3-phosphatase, EC 3.1.3.21
   Glycerol 3-phosphate + H2O → Glycerol + Phosphate  (cytosol)
   Genes: LDZ23_RS26560

31. Alcohol dehydrogenase (butanol), EC 1.1.1, 1.1.1.-
   NAD+ + Butanol ⇌ Butanal + H+ + NADH  (cytosol)
   Genes: sauS or LDZ23_RS26985 or LDZ23_RS25560

32. Aldehyde dehydrogenase (butanal, NAD)
   Butanal + H2O + NAD+ → Butyrate (n-C4:0) + 2 H+ + NADH  (cytosol)
   Genes: LDZ23_RS15830

33. Acetyl-CoA:butyrate-CoA transferase, EC 2.8.3.8
   Acetyl-CoA + Butyrate (n-C4:0) → Acetate + Butanoyl-CoA  (cytosol)
   Genes: (LDZ23_RS15770 and LDZ23_RS15700) or (LDZ23_RS15690 and WP_034472038.1)

34. Aldehyde dehydrogenase (phenylacetaldehyde, NAD), EC 1.2.1.5
   H2O + NAD+ + Phenylacetaldehyde ⇌ 2 H+ + NADH + Phenylacetic acid  (cytosol)
   Genes: WP_008344924.1 or LDZ23_RS33220 or LDZ23_RS34660 or LDZ23_RS27640

35. Phenylacetate-CoA ligase, EC 6.2.1.30
   ATP + CoA + Phenylacetic acid → AMP + Phenylacetyl-CoA + Diphosphate  (cytosol)
   Genes: paaK or LDZ23_RS34155

36. Ring 1,2-phenylacetyl-CoA epoxidase (NADPH)
   H+ + NADPH + O2 + Phenylacetyl-CoA → H2O + NADP+ + Ring 1,2-epoxyphenylacetyl-CoA  (cytosol)

37. Ring 1,2-epoxyphenylacetyl-CoA isomerase (oxepin-CoA forming)
   Ring 1,2-epoxyphenylacetyl-CoA ⇌ 2-oxepin-2(3H)-ylideneacetyl-CoA  (cytosol)
   Genes: WP_034473942.1

38. Oxepin-CoA hydrolase/ 3-oxo-5,6-dehydrosuberyl-CoA semialdehyde dehydrogenase (NADP+)
   2-oxepin-2(3H)-ylideneacetyl-CoA + 2 H2O + NADP+ → 3-oxo-5,6-dehydrosuberyl-CoA + 2 H+ + NADPH  (cytosol)
   Genes: LDZ23_RS24635

39. 3-oxo-5,6-dehydrosuberyl-CoA thiolase, EC 2.3.1.223
   3-oxo-5,6-dehydrosuberyl-CoA + CoA → 2,3-dehydroadipyl-CoA + Acetyl-CoA  (cytosol)
   Genes: WP_034472032.1 and WP_034473942.1

40. 2,3-dehydroadipyl-CoA hydratase, EC 4.2.1.17
   2,3-dehydroadipyl-CoA + H2O ⇌ (3S)-3-Hydroxyadipyl-CoA  (cytosol)
   Genes: LDZ23_RS15760 or LDZ23_RS34160

41. 3-hydroxyadipyl-CoA dehydrogenase (NAD+), EC 1.1.1.35
   (3S)-3-Hydroxyadipyl-CoA + NAD+ ⇌ H+ + NADH + 3-Oxoadipyl-CoA  (cytosol)
   Genes: LDZ23_RS14885

42. Acetyl-CoA:acetoacetyl-CoA transferase, EC 2.8.3.8
   Acetoacetate + Acetyl-CoA → Acetoacetyl-CoA + Acetate  (cytosol)
   Genes: LDZ23_RS15770 and LDZ23_RS15700

43. Acetyl-CoA:hexanoate-CoA transferase, EC 2.8.3.8
   Acetyl-CoA + Hexanoate (n-C6:0) → Acetate + Hexanoyl-CoA (n-C6:0CoA)  (cytosol)
   Genes: (LDZ23_RS15770 and LDZ23_RS15700) or (LDZ23_RS15690 and WP_034472038.1)

44. Aldehyde dehydrogenase (propanal, NADP)
   H2O + NADP+ + Propanal → 2 H+ + NADPH + Propionate (n-C3:0)  (cytosol)
   Genes: adh

45. Allantoate amidohydrolase, EC 3.5.3.9
   Allantoate + 2 H+ + 2 H2O → CO2 + 2 Ammonium + (-)-Ureidoglycolate  (cytosol)
   Genes: WP_034472578.1

46. Altronate hydrolase, EC 4.2.1.7
   D-Altronate → 2-Dehydro-3-deoxy-D-gluconate + H2O  (cytosol)
   Genes: LDZ23_RS14595

47. 2-dehydro-3-deoxygluconokinase, EC 2.7.1.45
   2-Dehydro-3-deoxy-D-gluconate + ATP → 2-Dehydro-3-deoxy-D-gluconate 6-phosphate + ADP + H+  (cytosol)
   Genes: LDZ23_RS07685

48. L-fucose isomerase, EC 5.3.1.3
   D Arabinose ⇌ D-Ribulose  (cytosol)
   Genes: WP_034473073.1

49. 3,5-cyclic-nucleotide phosphodiesterase
   H2O + Cyclic diguanosine monophosphate → H+ + 5-Phosphoguanylyl(3->5)guanosine  (cytosol)
   Genes: WP_008345596.1 or LDZ23_RS24815 or LDZ23_RS25830 or LDZ23_RS00840 or LDZ23_RS21390 or WP_034470593.1 or WP_051996612.1

50. Deoxyribokinase, EC 2.7.1.15
   ATP + Deoxyribose → 2-Deoxy-D-ribose 5-phosphate + ADP + H+  (cytosol)
   Genes: rbsK

51. Deoxyribose-phosphate aldolase, EC 4.1.2.4
   2-Deoxy-D-ribose 5-phosphate → Acetaldehyde + Glyceraldehyde 3-phosphate  (cytosol)
   Genes: deoC

52. Aldehyde dehydrogenase (acetaldehyde, NAD), EC 1.2.1.5
   Acetaldehyde + H2O + NAD+ → Acetate + 2 H+ + NADH  (cytosol)
   Genes: LDZ23_RS10330 or WP_008345151.1 or adh or LDZ23_RS22235 or LDZ23_RS18010 or LDZ23_RS15830 or amaB or LDZ23_RS28380

53. Aldehyde dehydrogenase (acetaldehyde, NADP), EC 1.2.1.5
   Acetaldehyde + H2O + NADP+ → Acetate + 2 H+ + NADPH  (cytosol)
   Genes: adh

54. Glycerol-2-phosphate phosphatase, EC 3.1.3.19
   Glycerol 2-phosphate + H2O → Glycerol + Phosphate  (cytosol)
   Genes: LDZ23_RS08845

55. Galactarate dehydratase, EC 4.2.1.42
   D-Galactarate → 5-Dehydro-4-deoxy-D-glucarate + H2O  (cytosol)
   Genes: WP_008348543.1 or WP_034473909.1

56. 5-dehydro-4-deoxyglucarate aldolase, EC 4.1.2.20
   5-Dehydro-4-deoxy-D-glucarate → 2-Hydroxy-3-oxopropanoate + Pyruvate  (cytosol)
   Genes: garL

57. Hydroxypyruvate isomerase, EC 5.3.1.22
   Hydroxypyruvate ⇌ 2-Hydroxy-3-oxopropanoate  (cytosol)
   Genes: hyi

58. Tartronate semialdehyde reductase, EC 1.1.1.60
   2-Hydroxy-3-oxopropanoate + H+ + NADH ⇌ (R)-Glycerate + NAD+  (cytosol)
   Genes: WP_008349855.1 or WP_081851878.1

59. L-galactonate oxidoreductase, EC 1.1.1.
   L-Galactonate + NAD+ → H+ + NADH + D-Tagaturonate  (cytosol)
   Genes: LDZ23_RS18425

60. Tagaturonate reductase, EC 1.1.1.58
   D-Altronate + NAD+ ⇌ H+ + NADH + D-Tagaturonate  (cytosol)
   Genes: LDZ23_RS12365

61. Galactonate dehydratase, EC 4.2.1.6
   D-Galactonate → 2-Dehydro-3-deoxy-D-galactonate + H2O  (cytosol)
   Genes: LDZ23_RS11750 or WP_008351463.1

62. 2-dehydro-3-deoxygalactonokinase, EC 2.7.1.58
   2-Dehydro-3-deoxy-D-galactonate + ATP → 2-Dehydro-3-deoxy-D-galactonate 6-phosphate + ADP + H+  (cytosol)
   Genes: WP_008342892.1

63. Aldose-1-epimerase, EC 5.1.3.3
   Beta D-Galactose → D-Galactose  (periplasm)
   Genes: WP_008347716.1 or WP_051996562.1

64. A-galactosidase (melibiose), EC 3.2.1.22
   H2O + Melibiose → D-Galactose + D-Glucose  (cytosol)
   Genes: LDZ23_RS28305

65. Galactokinase, EC 2.7.1.6
   ATP + D-Galactose ⇌ ADP + Alpha-D-Galactose 1-phosphate + H+  (cytosol)

66. Glucarate dehydratase, EC 4.2.1.40
   D-Glucarate → 5-Dehydro-4-deoxy-D-glucarate + H2O  (cytosol)
   Genes: LDZ23_RS22205 or gudD

67. Hydroxypyruvate reductase (NADH), EC 1.1.1.81
   H+ + Hydroxypyruvate + NADH → (R)-Glycerate + NAD+  (cytosol)
   Genes: LDZ23_RS27340 or LDZ23_RS22995 or LDZ23_RS26020 or WP_034470372.1 or LDZ23_RS07505

68. Hydroxypyruvate reductase (NADPH), EC 1.1.1.81
   H+ + Hydroxypyruvate + NADPH → (R)-Glycerate + NADP+  (cytosol)
   Genes: LDZ23_RS27340 or WP_034470372.1 or LDZ23_RS07505

69. L-idonate 5-dehydrogenase, EC 1.1.1.366
   5-Dehydro-D-gluconate + H+ + NADH ⇌ L-Idonate + NAD+  (cytosol)
   Genes: LDZ23_RS21120

70. L-indonate 5-dehydrogenase (NADP), EC 1.1.1.264
   5-Dehydro-D-gluconate + H+ + NADPH → L-Idonate + NADP+  (cytosol)
   Genes: LDZ23_RS21120

71. Ketoinositol reductase
   Myo-Inositol + NADP+ ⇌ H+ + NADPH + 2-Inosose  (cytosol)
   Genes: iolG

72. Lactaldehyde dehydrogenase, EC 1.2.1.22
   H2O + L-Lactaldehyde + NAD+ → 2 H+ + L-Lactate + NADH  (cytosol)
   Genes: sauS or aldA or adh or WP_008351283.1 or LDZ23_RS15830 or LDZ23_RS28380

73. Malate decarboxylating oxidoreductase (decarboxylating), EC 1.1.1.83
   D-Malate + NAD+ → CO2 + NADH + Pyruvate  (cytosol)
   Genes: WP_008346962.1 or LDZ23_RS25135

74. Mannonate oxidoreductase, EC 1.1.1.57
   D-Mannonate + NAD+ ⇌ D-Fructuronate + H+ + NADH  (cytosol)
   Genes: WP_008347869.1

75. D-mannonate hydrolyase, EC 4.2.1.8
   D-Mannonate → 2-Dehydro-3-deoxy-D-gluconate + H2O  (cytosol)

76. 2-oxopent-4-enoate hydratase, EC 4.2.1.80
   H2O + 2-Oxopent-4-enoate → 4-Hydroxy-2-oxopentanoate  (cytosol)

77. Phosphoglycolate phosphatase, EC 3.1.3.18
   2-Phosphoglycolate + H2O → Glycolate + Phosphate  (cytosol)
   Genes: LDZ23_RS12180 or LDZ23_RS24025

78. Glycolate oxidase
   Glycolate + Ubiquinone-8 → Glyoxylate + Ubiquinol-8  (cytosol)
   Genes: (glcE and LDZ23_RS01785) or (glcE and glcF and LDZ23_RS01785)

79. Glycolate oxidase
   Glycolate + Menaquinone 8 → Glyoxylate + Menaquinol 8  (cytosol)
   Genes: (glcE and LDZ23_RS01785) or (glcE and glcF and LDZ23_RS01785)

80. Glycolate oxidase
   2-Demethylmenaquinone 8 + Glycolate → 2-Demethylmenaquinol 8 + Glyoxylate  (cytosol)
   Genes: (glcE and LDZ23_RS01785) or (glcE and glcF and LDZ23_RS01785)

81. Phosphoglucomutase, EC 5.4.2.5
   D-Glucose 1-phosphate ⇌ D-Glucose 6-phosphate  (cytosol)
   Genes: WP_008345247.1 or WP_008351254.1

82. Alpha,alpha-trehalose-phosphate synthase (UDP-forming), EC 2.4.1.15
   D-Glucose 6-phosphate + UDPglucose → H+ + Alpha,alpha'-Trehalose 6-phosphate + UDP  (cytosol)
   Genes: otsA

83. Trehalose-6-phosphate hydrolase, EC 3.2.1.93
   H2O + Alpha,alpha'-Trehalose 6-phosphate → D-Glucose 6-phosphate + D-Glucose  (cytosol)
   Genes: LDZ23_RS15425

84. Trehalose-phosphatase, EC 3.1.3.12
   H2O + Alpha,alpha'-Trehalose 6-phosphate → Phosphate + Trehalose  (cytosol)
   Genes: otsB or otsA

85. Maltose trehalose isomerase, EC 5.4.99.16
   Trehalose ⇌ Maltose  (cytosol)
   Genes: LDZ23_RS29420 or treS

86. Amylomaltase (maltotriose), EC 2.4.1.25
   Maltose + Maltotriose → D-Glucose + Maltotetraose  (cytosol)
   Genes: malQ

87. Amylomaltase (maltotetraose), EC 2.4.1.25
   Maltose + Maltotetraose → D-Glucose + Maltopentaose  (cytosol)
   Genes: malQ

88. Amylomaltase (maltopentaose), EC 2.4.1.25
   Maltose + Maltopentaose → D-Glucose + Maltohexaose  (cytosol)
   Genes: malQ

89. Amylomaltase (maltohexaose), EC 2.4.1.25
   Maltose + Maltohexaose → D-Glucose + Maltoheptaose  (cytosol)
   Genes: malQ

90. Maltodextrin glucosidase (maltoheptaose), EC 3.2.1.20
   H2O + Maltoheptaose → D-Glucose + Maltohexaose  (cytosol)
   Genes: LDZ23_RS28305

91. Maltodextrin glucosidase (maltohexaose), EC 3.2.1.20
   H2O + Maltohexaose → D-Glucose + Maltopentaose  (cytosol)
   Genes: LDZ23_RS28305

92. Maltodextrin glucosidase (maltopentaose), EC 3.2.1.74
   H2O + Maltopentaose → D-Glucose + Maltotetraose  (cytosol)
   Genes: LDZ23_RS28305

93. Maltodextrin glucosidase (maltotetraose)
   H2O + Maltotetraose → D-Glucose + Maltotriose  (cytosol)
   Genes: LDZ23_RS28305

94. Maltodextrin glucosidase (maltotriose), EC 3.2.1.20
   H2O + Maltotriose → D-Glucose + Maltose  (cytosol)
   Genes: LDZ23_RS28305

95. Maltooligosyltrehalose synthase (maltotetraose)
   Maltotetraose → Maltosyltrehalose  (cytosol)
   Genes: WP_008354019.1

96. Maltooligosyltrehalose trehalohydrolase (maltosyltrehalose)
   H2O + Maltosyltrehalose → Maltose + Trehalose  (cytosol)
   Genes: treZ

97. Maltooligosyltrehalose synthase (maltopentaose)
   Maltopentaose → Maltotriosyltrehalose  (cytosol)
   Genes: WP_008354019.1

98. Maltooligosyltrehalose trehalohydrolase (maltotriosyltrehalose)
   H2O + Maltotriosyltrehalose → Maltotriose + Trehalose  (cytosol)
   Genes: treZ

99. Maltooligosyltrehalose synthase (maltohexaose)
   Maltohexaose → Maltotetraosyltrehalose  (cytosol)
   Genes: WP_008354019.1

100. Maltooligosyltrehalose trehalohydrolase (maltotetraosyltrehalose)
   H2O + Maltotetraosyltrehalose → Maltotetraose + Trehalose  (cytosol)
   Genes: treZ

101. Maltooligosyltrehalose synthase (maltoheptaose)
   Maltoheptaose → Maltopentaosyltrehalose  (cytosol)
   Genes: WP_008354019.1

102. Maltooligosyltrehalose trehalohydrolase (maltopentaosyltrehalose)
   H2O + Maltopentaosyltrehalose → Maltopentaose + Trehalose  (cytosol)
   Genes: treZ

103. Phosphomannomutase, EC 5.4.2.8
   D-Mannose 1-phosphate ⇌ D-Mannose 6-phosphate  (cytosol)
   Genes: WP_034472767.1

104. Mannose-6-phosphate isomerase, EC 5.3.1.8
   D-Mannose 6-phosphate ⇌ D-Fructose 6-phosphate  (cytosol)
   Genes: WP_008346685.1

105. D-fructose 6-phosphate phosphatase
   D-Fructose 6-phosphate + H2O → D-Fructose + Phosphate  (cytosol)
   Genes: LDZ23_RS26560

106. Hexokinase (D-fructose:ATP), EC 2.7.1.4
   ATP + D-Fructose → ADP + D-Fructose 6-phosphate + H+  (cytosol)
   Genes: LDZ23_RS07685

107. Mannose 6-phosphate phosphatase
   H2O + D-Mannose 6-phosphate → D-Mannose + Phosphate  (cytosol)
   Genes: LDZ23_RS26560

108. Hexokinase (D-mannose:ATP), EC 2.7.1.7
   ATP + D-Mannose → ADP + H+ + D-Mannose 6-phosphate  (cytosol)

109. L(+)-tartrate dehydratase, EC 4.2.1.32
   L-tartrate → H2O + Oxaloacetate  (cytosol)
   Genes: ttdB and ttdA

110. Taurine dioxygenase, EC 1.14.11.17
   2-Oxoglutarate + O2 + Taurine → Aminoacetaldehyde + CO2 + H+ + Sulfite + Succinate  (cytosol)
   Genes: WP_008347348.1 or LDZ23_RS20135

111. Alpha,alpha-trehalase (periplasm), EC 3.2.1.28
   H2O + Trehalose → 2 D-Glucose  (periplasm)
   Genes: WP_033536194.1

112. UDPglucose 4-epimerase, EC 5.1.3.2
   UDPglucose ⇌ UDPgalactose  (cytosol)
   Genes: LDZ23_RS17530 or denD or WP_034471654.1 or WP_034472797.1 or galE

113. 3-methyl-2-oxopentanoate dehydrogenase (ferredoxin)
   (S)-3-Methyl-2-oxopentanoate + CoA + Ferredoxin (oxidized form 4:2) ⇌ CO2 + H+ + 2-Methylbutanoyl-CoA + Ferredoxin (reduced form 4:2)  (cytosol)

114. Xylose isomerase, EC 5.3.1.5
   D-Xylose ⇌ D-Xylulose  (cytosol)

115. Xylulokinase, EC 2.7.1.17
   ATP + D-Xylulose → ADP + H+ + D-Xylulose 5-phosphate  (cytosol)
   Genes: xylB

116. L-ribulose-phosphate 4-epimerase, EC 5.1.3.4
   L-Ribulose 5-phosphate ⇌ D-Xylulose 5-phosphate  (cytosol)
   Genes: LDZ23_RS21455 or LDZ23_RS21915

117. L-xylulokinase, EC 2.7.1.53
   ATP + L-Xylulose → ADP + H+ + L-Xylulose 5-phosphate  (cytosol)

118. L-xylulose 5-phosphate 3-epimerase, EC 5.1.3.22
   L-Xylulose 5-phosphate → L-Ribulose 5-phosphate  (cytosol)

119. Formyl-CoA Transferase, EC 2.8.3.16
   Formyl-CoA + Oxalate ⇌ Formate + Oxalyl-CoA  (cytosol)
   Genes: WP_034470159.1

120. Oxalyl-CoA decarboxylase, EC 4.1.1.8
   H+ + Oxalyl-CoA → CO2 + Formyl-CoA  (cytosol)
   Genes: WP_034470157.1

121. Gamma-glutamyl-gamma aminobutyric acid dehydrogenase, EC 1.2.1.-
   Gamma-glutamyl-gamma-butyraldehyde + H2O + NADP+ ⇌ Gamma-glutamyl-gamma aminobutyric acid + 2 H+ + NADPH  (cytosol)
   Genes: LDZ23_RS10330 or LDZ23_RS22235 or LDZ23_RS28380

122. Gamma-glutamyl-gamma-aminobutyric acid hydrolase, EC 3.5.1.94
   Gamma-glutamyl-gamma aminobutyric acid + H2O → 4-Aminobutanoate + L-Glutamate  (cytosol)
   Genes: WP_075583594.1

123. Gamma glutamyl putrescine synthase, EC 6.3.1.11
   ATP + L-Glutamate + Putrescine → ADP + Gamma-glutamyl-putrescine + H+ + Phosphate  (cytosol)
   Genes: LDZ23_RS19495

124. Gamma glutamyl putrescine oxidase
   Gamma-glutamyl-putrescine + H2O + O2 → Gamma-glutamyl-gamma-butyraldehyde + Hydrogen peroxide + Ammonium  (cytosol)
   Genes: LDZ23_RS27460

125. Ribose 5-phosphate phosphatase
   H2O + Alpha-D-Ribose 5-phosphate → Phosphate + D-Ribose  (cytosol)
   Genes: LDZ23_RS26560

126. Ribokinase, EC 2.7.1.15
   ATP + D-Ribose → ADP + H+ + Alpha-D-Ribose 5-phosphate  (cytosol)
   Genes: rbsK or WP_034473383.1

Subsystem: Alternate Carbon Metabolism